Pathway: Degradation of flavonoids - Muribaculum intestinale
KEGG pathway pary00946
Organism: Muribaculum intestinale (Prokaryotes > Bacteria > Bacteroidota > Muribaculum)
The steps and any description are KEGG's general ones. This genome's genes are matched to them by orthology.
Class: Metabolism > Biosynthesis of other secondary metabolites

Flavonoids are polyphenolic compounds with the C6-C3-C6 skeleton structure. Natural flavonoids, including their O-glycoside and C-glycoside forms, are synthesized as plant secondary metabolites and thus ubiquitously found in foods of plant origin. Because of the potential health benefits of dietary flavonoids, there has been much interest in characterizing the involvement of gut microbiome and identifying key metabolites and their interactions. For example, equol metabolized from soy products is known to have estrogenic activity.

## Reactions
Daidzin => Daidzein. Daidzin + H2O <=> Daidzein + beta-D-Glucose (R13051, EC 3.2.1.21). Catalysed by beta-glucosidase: A4V02_00970, A4V02_01250, A4V02_04355, A4V02_08545, A4V02_09070, A4V02_09075, A4V02_13290.
Genistin => Genistein. Genistin + H2O <=> Genistein + beta-D-Glucose (R13052, EC 3.2.1.21). Catalysed by beta-glucosidase: A4V02_00970, A4V02_01250, A4V02_04355, A4V02_08545, A4V02_09070, A4V02_09075, A4V02_13290.
Isoquercitrin => Quercetin. Isoquercitrin + H2O <=> Quercetin + beta-D-Glucose (R13065, EC 3.2.1.21). Catalysed by beta-glucosidase: A4V02_00970, A4V02_01250, A4V02_04355, A4V02_08545, A4V02_09070, A4V02_09075, A4V02_13290.
Naringenin 7-O-beta-D-glucoside => Naringenin. Naringenin 7-O-beta-D-glucoside + H2O <=> Naringenin + beta-D-Glucose (R13081, EC 3.2.1.21). Catalysed by beta-glucosidase: A4V02_00970, A4V02_01250, A4V02_04355, A4V02_08545, A4V02_09070, A4V02_09075, A4V02_13290.
